Organism: Malus domestica
Source: MapMan bin assignment (PLAZA 5.0)

Genes assigned to this bin (2):
- MD09G1000400
- MD17G1003300

MapMan bin: Lipid metabolism > fatty acid biosynthesis > acetyl-CoA generation > plastidial acetyl-CoA synthetase
Identifier: 5.1.2.3
Parent bin: Lipid metabolism > fatty acid biosynthesis > acetyl-CoA generation
